Organism: Hevea brasiliensis. Proteins placed by automatic annotation (unreviewed entries).

Sub-pathway: L-methionine from S-methyl-5-thio-alpha-D-ribose 1-phosphate
Step 3 of 6: acireductone synthase (EC 3.1.3.77); methylthioribulose 1-phosphate dehydratase (EC 4.2.1.109). Genes: GH714_043591 (A0A6A6K727)
  5-methylsulfanyl-2,3-dioxopentyl phosphate + H2O = 1,2-dihydroxy-5-(methylsulfanyl)pent-1-en-3-one + phosphate [RHEA:21700]
  5-(methylsulfanyl)-D-ribulose 1-phosphate = 5-methylsulfanyl-2,3-dioxopentyl phosphate + H2O [RHEA:15549]

Pathway: L-methionine biosynthesis via salvage pathway (amino-acid biosynthesis) in Hevea brasiliensis.
